L-proline biosynthesis in Lineolata rhizophorae

Class: Amino-acid biosynthesis. Proteins placed by automatic annotation (unreviewed entries).

Sub-pathway: L-glutamate 5-semialdehyde from L-glutamate
Step 2 of 2: glutamate-5-semialdehyde dehydrogenase (EC 1.2.1.41). Genes: BDY21DRAFT_362895 (A0A6A6P3S4)
  L-glutamate 5-semialdehyde + phosphate + NADP(+) = L-glutamyl 5-phosphate + NADPH + H(+) [RHEA:19541]

Sub-pathway: L-glutamate 5-semialdehyde from L-ornithine
Step 1 of 1: ornithine aminotransferase (EC 2.6.1.13). Genes: BDY21DRAFT_372233 (A0A6A6NYM5)
  a 2-oxocarboxylate + L-ornithine = L-glutamate 5-semialdehyde + an L-alpha-amino acid [RHEA:13877]

Sub-pathway: L-proline from L-glutamate 5-semialdehyde
Step 1 of 1: pyrroline-5-carboxylate reductase (EC 1.5.1.2). Genes: BDY21DRAFT_257342 (A0A6A6NZ60)
  L-proline + NADP(+) = (S)-1-pyrroline-5-carboxylate + NADPH + 2 H(+) [RHEA:14109]
